Purine metabolism in Peptoniphilus mikwangii
Subsystem of 1354300.3 (emmamglass/ProbioticsAndWomensHealth), a genome-scale metabolic model of Peptoniphilus mikwangii. It holds 65 reactions and 71 genes.
The model file names no subsystems; reactions are grouped by the subsystem or pathway that their identifiers have in BiGG, VMH, KEGG or MetaCyc, so a group may be only a fragment of its pathway.
Identifiers like ped:ING2D1G_0381 are KEGG genes, often of other species, which seem to stand in for this genome's matching genes.

- H2O + ATP → ADP + Phosphate + H+ in the cytosol. 3.6.4.9-RXN (EC 3.6.1.15, 3.6.1.3, 3.6.1.5), encoded by ped:ING2D1G_0381 or saf:SULAZ_1426 or dvl:Dvul_0060 or rbp:B6259_01735 or fpl:Ferp_0745.
- APS + ATP → Sulfate + AppppA + H+ in the cytosol. APS:ATP adenylyltransferase (EC 2.7.7.53), encoded by pho:PH1001.
- ATP + ADP → Phosphate + H+ + AppppA in the cytosol. ADP:ATP adenylyltransferase (EC 2.7.7.53), encoded by pho:PH1001.
- ADP + 2 H+ + Carbamoylphosphate → ATP + CO2 + NH3 in the cytosol. ATP:carbamate phosphotransferase (EC 2.7.2.2), encoded by smf:Smon_0183.
- H2O + AMP → Adenosine + Phosphate in the cytosol. 5'-Nucleotidase (EC 3.1.3.5), encoded by piv:NCTC13079_01067 or lbw:C3V36_08875 or bli:BL03110 or pxl:BS614_10670 or ped:ING2D1G_1448 or ibu:IB211_02952c or mdv:C5Q96_06450.
- Phosphate + Adenosine ⇌ Adenine + Ribose 1-phosphate in the cytosol. Purine Nucleoside Phosphorylase (EC 2.4.2.1), encoded by lbw:C3V36_13045 or ped:ING2D1G_0259 or fma:FMG_0404.
- PRPP + Adenine → PPi + AMP + H+ in the cytosol. ADENPRIBOSYLTRAN-RXN (EC 2.4.2.7, 2.4.2.8), encoded by ped:ING2D1G_1068 or phar:NCTC13077_01339 or ped:ING2D1G_0433 or syf:Synpcc7942_2454.
- Adenine + deoxyribose-1-phosphate → Phosphate + Deoxyadenosine in the cytosol. Deoxyadenosine:orthophosphate ribosyltransferase (EC 2.4.2.1), encoded by lbw:C3V36_13045 or ped:ING2D1G_0259 or fma:FMG_0404.
- HYXN + Ribose 1-phosphate → Phosphate + Inosine in the cytosol. Inosine:Phosphate Alpha-D-Ribosyltransferase (EC 2.4.2.1, 2.4.2.15), encoded by lbw:C3V36_13045 or ped:ING2D1G_0259 or fma:FMG_0404.
- IMP + H2O ⇌ Inosine + Phosphate in the cytosol. 5'-AMP nucleotidase (EC 3.1.3.5, 3.1.3.99), encoded by piv:NCTC13079_01067 or lbw:C3V36_08875 or bli:BL03110 or pxl:BS614_10670 or ped:ING2D1G_1448 or ibu:IB211_02952c or mdv:C5Q96_06450.
- XAN + Ribose 1-phosphate → Phosphate + Xanthosine in the cytosol. Xanthosine:Orthophosphate Ribosyltransferase (EC 2.4.2.-, 2.4.2.1), encoded by lbw:C3V36_13045 or ped:ING2D1G_0259 or fma:FMG_0404.
- Guanine + Ribose 1-phosphate → Phosphate + Guanosine in the cytosol. Purine Nucleoside Phosphorylase (EC 2.4.2.1, 2.4.2.15), encoded by lbw:C3V36_13045 or ped:ING2D1G_0259 or fma:FMG_0404.
- GMP + H2O ⇌ Guanosine + Phosphate in the cytosol. 5'-AMP nucleotidase (EC 3.1.3.5), encoded by piv:NCTC13079_01067 or lbw:C3V36_08875 or bli:BL03110 or pxl:BS614_10670 or ped:ING2D1G_1448 or ibu:IB211_02952c or mdv:C5Q96_06450.
- dAMP + H2O → Deoxyadenosine + Phosphate in the cytosol. 2'-Deoxyadenosine 5'-monophosphate phosphohydrolase (EC 3.1.3.5), encoded by piv:NCTC13079_01067 or lbw:C3V36_08875 or bli:BL03110 or pxl:BS614_10670 or ped:ING2D1G_1448 or ibu:IB211_02952c or mdv:C5Q96_06450.
- 5'-Phosphoribosyl-4-carboxy-5-aminoimidazole + ATP + L-Aspartate → SAICAR + ADP + Phosphate + 2 H+ in the cytosol. Phosphoribosylaminoimidazole-Succinocarboxamide Synthetase (EC 6.3.2.6), encoded by fma:FMG_1363.
- SAICAR ⇌ Fumarate + AICAR in the cytosol. 6-N-(1,2-Dicarboxyethyl)Amp Amp-Lyase (EC 4.3.2.2), encoded by fma:FMG_1358.
- Adenylosuccinate ⇌ AMP + Fumarate in the cytosol. 6-N-(1,2-dicarboxyethyl)AMP AMP-lyase (EC 4.3.2.2), encoded by fma:FMG_1358.
- 10-Formyltetrahydrofolate + AICAR ⇌ FAICAR + Tetrahydrofolate in the cytosol. 10-Formyltetrahydrofolate:5'-phosphoribosyl-5-amino-4- (EC 2.1.2.3), encoded by ped:ING2D1G_1316.
- 10-Formyltetrahydrofolate + GAR ⇌ H+ + Tetrahydrofolate + N-Formyl-GAR in the cytosol. Phosphoribosylglycinamide Formyltransferase (EC 2.1.2.2), encoded by apr:Apre_1109.
- N-Formyl-GAR + H2O + ATP + L-Glutamine → 5'-Phosphoribosylformylglycinamidine + ADP + Phosphate + L-Glutamate + H+ in the cytosol. Phosphoribosylformylglycinamidine Synthase (EC 6.3.5.3), encoded by ped:ING2D1G_1315.
- ATP + 5'-Phosphoribosylformylglycinamidine ⇌ AIR + ADP + Phosphate + H+ in the cytosol. Phosphoribosylformylglycinamidine Cyclo-Ligase (EC 6.3.3.1), encoded by ped:ING2D1G_1318 or clt:CM240_2724.
- FAICAR → H2O + IMP in the cytosol. IMP 1,2-hydrolase (decyclizing) (EC 2.1.2.3, 3.5.4.10), encoded by ped:ING2D1G_1316.
- H2O + NAD + IMP ⇌ NADH + H+ + XMP in the cytosol. IMP dehydrogenase (EC 1.1.1.205), encoded by ped:ING2D1G_0605 or mfe:Mefer_1507.
- XMP + H2O → Xanthosine + Phosphate in the cytosol. Xanthosine 5'-Phosphate Phosphohydrolase (EC 3.1.3.5), encoded by piv:NCTC13079_01067 or lbw:C3V36_08875 or bli:BL03110 or pxl:BS614_10670 or ped:ING2D1G_1448 or ibu:IB211_02952c or mdv:C5Q96_06450.
- ATP + NH3 + XMP → PPi + AMP + 3 H+ + GMP in the cytosol. Gmp Synthetase (EC 6.3.4.1, 6.3.5.2), encoded by ped:ING2D1G_0335 or clq:UPTC4110_0505.
- ATP + H+ + GMP ⇌ ADP + GDP in the cytosol. Guanylate Kinase (EC 2.7.4.8), encoded by ped:ING2D1G_1267 or ped:ING2D1G_0588.
- H2O + ATP + L-Glutamine + XMP → PPi + AMP + L-Glutamate + 3 H+ + GMP in the cytosol. GMP synthase (EC 6.3.5.2), encoded by ped:ING2D1G_0335 or clq:UPTC4110_0505.
- HYXN + PRPP → PPi + H+ + IMP in the cytosol. Hypoxanthine Phosphoribosyltransferase (EC 2.4.2.8), encoded by ped:ING2D1G_1068 or phar:NCTC13077_01339.
- Guanine + PRPP → PPi + H+ + GMP in the cytosol. Diphosphate 5-Phospho-Alpha-D-Ribosyltransferase (EC 2.4.2.22, 2.4.2.7, 2.4.2.8), encoded by ped:ING2D1G_1068 or phar:NCTC13077_01339 or ped:ING2D1G_0433 or syf:Synpcc7942_2454 or phar:NCTC13077_00561.
- 2',3'-Cyclic GMP + H2O ⇌ Gp + H+ in the cytosol. 2',3'-Cyclic GMP 3'-nucleotidohydrolase (EC 3.1.4.16), encoded by lbw:C3V36_08875 or bli:BL03110 or pxl:BS614_10670 or ibu:IB211_02952c.
- H2O + Gp → Phosphate + Guanosine in the cytosol. 3'-nucleotidase (GMP) (EC 3.1.3.6), encoded by lbw:C3V36_08875 or bli:BL03110 or pxl:BS614_10670 or ibu:IB211_02952c.
- 2',3'-Cyclic AMP + H2O ⇌ 3'-AMP + H+ in the cytosol. 2',3'-Cyclic AMP 3'-nucleotidohydrolase (EC 3.1.4.16), encoded by lbw:C3V36_08875 or bli:BL03110 or pxl:BS614_10670 or ibu:IB211_02952c.
- H2O + 3'-AMP → Phosphate + Adenosine in the cytosol. 3'-Adenosine monophosphate phosphohydrolase (EC 3.1.3.6), encoded by lbw:C3V36_08875 or bli:BL03110 or pxl:BS614_10670 or ibu:IB211_02952c.
- ATP → cAMP + PPi + H+ in the cytosol. Adenylate Cyclase, Nucleus (EC 4.6.1.1), encoded by ter:Tery_3412 or swi:Swit_1235 or rhl:LPU83_pLPU83d0820 or ped:ING2D1G_0639 or lst:LSS_10438 or tit:Thit_1841 or lfs:HFV01_24045 or mlg:CWB41_11695 or arp:NIES39_E02730 or rlt:Rleg2_4563 or aba:Acid345_2395.
- H2O + cAMP → AMP + H+ in the cytosol. Adenosine 3',5'-Phosphate 5'-Nucleotidohydrolase, Nucleus (EC 3.1.4.17, 3.1.4.53), encoded by mbf:BHV42_08000 or nkr:NKOR_07650.
- GTP → cGMP + PPi + H+ in the cytosol. Guanylate Cyclase, Nucleus (EC 4.6.1.1, 4.6.1.2), encoded by ter:Tery_3412 or swi:Swit_1235 or rhl:LPU83_pLPU83d0820 or ped:ING2D1G_0639 or lst:LSS_10438 or tit:Thit_1841 or lfs:HFV01_24045 or mlg:CWB41_11695 or arp:NIES39_E02730 or rlt:Rleg2_4563 or aba:Acid345_2395.
- PPi + APS → ATP + Sulfate in the cytosol. Sulfate Adenylyltransferase (EC 2.7.7.4), encoded by ksc:CD178_02331 or brk:CWS35_01960 or nmv:NITMOv2_0338 or pmob:HG718_01310 or kie:NCTC12125_04934 or ctyk:CTK_C12920.
- ATP + APS ⇌ 3-phosphoadenylylsulfate + ADP + H+ in the cytosol. Adenylylsulfate Kinase (EC 2.7.1.25), encoded by ksc:CD178_02331 or brk:CWS35_01960 or nmv:NITMOv2_0338 or pmob:HG718_01310 or ctyk:CTK_C12920.
- ATP + GTP ⇌ Guanosine 5'-triphosphate,3'-diphosphate + AMP + 2 H+ in the cytosol. Gtp Diphosphokinase (EC 2.7.6.5), encoded by ped:ING2D1G_0880 or caby:Cabys_3772.
- H2O + Guanosine 5'-triphosphate,3'-diphosphate → Phosphate + H+ + Guanosine 3',5'-bis(diphosphate) in the cytosol. Guanosine-5'-Triphosphate,3'-Diphosphate Pyrophosphatase (EC 3.6.1.11, 3.6.1.40), encoded by tid:Thein_0147.
- Guanosine 3',5'-bis(diphosphate) + H2O → GDP + PPi in the cytosol. Guanosine-3',5'-bis(diphosphate) 3'-pyrophosphohydrolase (EC 3.1.7.2), encoded by ped:ING2D1G_0880.
- H2O + NAD + HYXN ⇌ NADH + H+ + XAN in the cytosol. Hypoxanthine:Nad+ Oxidoreductase (EC 1.17.1.4), encoded by tphg:FUT81_08910 or bcl:ABC3743 or amo:Anamo_1434 or bce:BC3165.
- XAN + PRPP → PPi + H+ + XMP in the cytosol. Xmp:Pyrophosphate Phosphoribosyltransferase (EC 2.4.2.22, 2.4.2.8), encoded by ped:ING2D1G_1068 or phar:NCTC13077_01339 or phar:NCTC13077_00561.
- H2O + NAD + XAN ⇌ Urate + NADH + H+ in the cytosol. Xanthine Dehydrogenase (EC 1.1.1.204, 1.17.1.4), encoded by tphg:FUT81_08910 or bcl:ABC3743 or amo:Anamo_1434 or bce:BC3165.
- 5'-Phosphoribosyl-4-carboxy-5-aminoimidazole → 5-phosphoribosyl-5-carboxyaminoimidazole + H+ in the cytosol. 5-carboxyamino-1-(5-phospho-D-ribosyl)imidazole carboxymutase (EC 5.4.99.18), encoded by ped:ING2D1G_0845.
- deoxyribose-1-phosphate + Guanine → Phosphate + Deoxyguanosine in the cytosol. Deoxyguanosine:orthophosphate ribosyltransferase (EC 2.4.2.1, 2.4.2.4), encoded by lbw:C3V36_13045 or ped:ING2D1G_0259 or fma:FMG_0404.
- H2O + dGTP ⇌ Triphosphate + Deoxyguanosine + H+ in the cytosol. dGTP triphosphohydrolase (EC 3.1.5.1), encoded by ped:ING2D1G_0966.
- HYXN + deoxyribose-1-phosphate → Deoxyinosine + Phosphate in the cytosol. Deoxyinosine:orthophosphate ribosyltransferase (EC 2.4.2.1, 2.4.2.4), encoded by lbw:C3V36_13045 or ped:ING2D1G_0259 or fma:FMG_0404.
- GDP + trdrd ⇌ H2O + dGDP + trdox in the cytosol. 2'-Deoxyguanosine 5'-diphosphate:oxidized-thioredoxin (EC 1.17.4.1), encoded by faa:HMPREF0389_01622 or fma:FMG_1316.
- Phosphoenolpyruvate + H+ + dGDP ⇌ Pyruvate + dGTP in the cytosol. dATP:pyruvate O2-phosphotransferase (EC 2.7.1.40), encoded by ped:ING2D1G_1580.
- GDP + Phosphoenolpyruvate + H+ ⇌ Pyruvate + GTP in the cytosol. GTP:pyruvate 2-O-phosphotransferase (EC 2.7.1.40), encoded by ped:ING2D1G_1580.
- Phosphoenolpyruvate + H+ + dADP ⇌ Pyruvate + dATP in the cytosol. dATP:pyruvate 2-O-phosphotransferase (EC 2.7.1.40), encoded by ped:ING2D1G_1580.
- H2O + dGTP → PPi + 2 H+ + dGMP in the cytosol. 2'-Deoxyguanosine 5'-triphosphate diphosphohydrolase (EC 3.6.1.-, 3.6.1.19), encoded by cst:CLOST_0588 or csto:CGC58_11305.
- dGMP + H2O → Deoxyguanosine + Phosphate in the cytosol. 2'-Deoxyguanosine 5'-monophosphate phosphohydrolase (EC 3.1.3.5), encoded by piv:NCTC13079_01067 or lbw:C3V36_08875 or bli:BL03110 or pxl:BS614_10670 or ped:ING2D1G_1448 or ibu:IB211_02952c or mdv:C5Q96_06450.
- ATP + H+ + dGMP ⇌ ADP + dGDP in the cytosol. Dgmp Phosphotransferase (EC 2.7.4.12, 2.7.4.8), encoded by ped:ING2D1G_1267 or ped:ING2D1G_0588.
- ADP + trdrd ⇌ H2O + dADP + trdox in the cytosol. 2'-Deoxyadenosine 5'-diphosphate:oxidized-thioredoxin (EC 1.17.4.1), encoded by faa:HMPREF0389_01622 or fma:FMG_1316.
- ATP + H+ + dAMP ⇌ ADP + dADP in the cytosol. Atp:Damp Phosphotransferase (EC 2.7.4.11, 2.7.4.3), encoded by ped:ING2D1G_1099.
- 5-Amino-4-imidazolecarboxyamide + PRPP → AICAR + PPi + H+ in the cytosol. 1-(5'-Phosphoribosyl)-5-Amino-4-Imidazolecarboxamide:Pyrophosphate Phosphoribosyltransferase (EC 2.4.2.7), encoded by ped:ING2D1G_0433 or syf:Synpcc7942_2454.
- dITP + H2O → dIMP + PPi + 2 H+ in the cytosol. 2'-Deoxyinosine-5'-triphosphate pyrophosphohydrolase (EC 3.6.1.-, 3.6.1.19), encoded by cst:CLOST_0588 or csto:CGC58_11305.
- XTP + H2O → PPi + 2 H+ + XMP in the cytosol. XTP pyrophosphohydrolase (EC 3.6.1.-, 3.6.1.19, 3.6.1.66), encoded by cst:CLOST_0588 or csto:CGC58_11305.
- H2O + GTP → PPi + 2 H+ + GMP in the cytosol. GTP diphosphohydrolase (diphosphate-forming) (EC 3.6.1.19, 3.6.1.8), encoded by cst:CLOST_0588 or csto:CGC58_11305.
- H2O + ITP → PPi + 2 H+ + IMP in the cytosol. Inosine 5'-triphosphate pyrophosphohydrolase (EC 3.6.1.-, 3.6.1.19, 3.6.1.8), encoded by cst:CLOST_0588 or csto:CGC58_11305.
- ADPribose + H2O → AMP + 2 H+ + ribose-5-phosphate in the cytosol. Adp-Ribose Pyrophosphatase (EC 3.6.1.-, 3.6.1.13, 3.6.1.21), encoded by ped:ING2D1G_0258.
- ATP + AMP + H+ ⇌ 2 ADP in the cytosol. Adenylokinase (EC 2.7.4.3), encoded by ped:ING2D1G_1099.
- H2O + L-Glutamine + PRPP → 5-Phosphoribosylamine + PPi + L-Glutamate + H+ in the cytosol. Glutamine Ribosylpyrophosphate 5-Phosphate Amidotransferase (EC 2.4.2.14), encoded by fma:FMG_1362.